phaeogem Chrysoparadoxa australica: pyrimidine deoxyribonucleotides de novo biosynthesis III
Organism: Chrysoparadoxa australica
8 reactions and 67 genes.

1. CDPREDUCT-RXN
   CDP + a reduced thioredoxin => H2O + dCDP + an oxidized thioredoxin  (cytosol)
   Genes: (C_australica_Contig_971_8_3) or (C_australica_Contig_1819_2_1) or (C_australica_Contig_1388_6_1) or (C_australica_Contig_467_8_2) or (C_australica_Contig_1582_3_1) or (C_australica_Contig_312_4_1) or (C_australica_Contig_731_5_2) or (C_australica_Contig_8050_1_1) or (C_australica_Contig_9074_1_1) or (C_australica_Contig_11732_1_1) or (C_australica_Contig_2640_1_1) or (C_australica_Contig_6247_1_1) or (C_australica_Contig_1158_3_2 and C_australica_Contig_1843_2_1) or (C_australica_Contig_23_37_1) or (C_australica_Contig_3846_1_1) or (C_australica_Contig_9528_1_1) or (C_australica_Contig_8335_1_1) or (C_australica_Contig_7203_1_1) or (C_australica_Contig_12291_1_1)

2. nucleoside diphosphate kinase (DCDPKIN-RXN)
   ATP + dCDP => ADP + dCTP  (cytosol)
   Genes: (C_australica_Contig_1388_6_1) or (C_australica_Contig_1582_3_1) or (C_australica_Contig_814_1_4) or (C_australica_Contig_128_12_1) or (C_australica_Contig_981_2_5) or (C_australica_Contig_624_8_1) or (C_australica_Contig_900_2_1) or (C_australica_Contig_353_20_1) or (C_australica_Contig_480_2_1) or (C_australica_Contig_874_3_1) or (C_australica_Contig_297_5_2) or (C_australica_Contig_484_10_3) or (C_australica_Contig_731_5_2) or (C_australica_Contig_814_1_4 and C_australica_Contig_128_12_1) or (C_australica_Contig_95_8_2) or (C_australica_Contig_623_5_1) or (C_australica_Contig_1903_2_1) or (C_australica_Contig_1329_2_1) or (C_australica_Contig_416_2_1) or (C_australica_Contig_379_2_1)

3. UDPREDUCT-RXN
   UDP + a reduced thioredoxin => an oxidized thioredoxin + dUDP + H2O  (cytosol)
   Genes: (C_australica_Contig_1819_2_1) or (C_australica_Contig_1582_3_1) or (C_australica_Contig_8050_1_1) or (C_australica_Contig_971_8_3) or (C_australica_Contig_9074_1_1) or (C_australica_Contig_1388_6_1) or (C_australica_Contig_312_4_1) or (C_australica_Contig_11732_1_1) or (C_australica_Contig_731_5_2) or (C_australica_Contig_2640_1_1) or (C_australica_Contig_6247_1_1) or (C_australica_Contig_467_8_2) or (C_australica_Contig_23_37_1) or (C_australica_Contig_1158_3_2 and C_australica_Contig_1843_2_1) or (C_australica_Contig_3846_1_1) or (C_australica_Contig_9528_1_1) or (C_australica_Contig_8335_1_1) or (C_australica_Contig_7203_1_1) or (C_australica_Contig_12291_1_1)

4. nucleoside diphosphate kinase (DUDPKIN-RXN)
   dUDP + ATP => ADP + dUTP  (cytosol)
   Genes: (C_australica_Contig_814_1_4 and C_australica_Contig_128_12_1) or (C_australica_Contig_297_5_2) or (C_australica_Contig_1388_6_1) or (C_australica_Contig_1582_3_1) or (C_australica_Contig_814_1_4) or (C_australica_Contig_128_12_1) or (C_australica_Contig_981_2_5) or (C_australica_Contig_624_8_1) or (C_australica_Contig_900_2_1) or (C_australica_Contig_353_20_1) or (C_australica_Contig_480_2_1) or (C_australica_Contig_874_3_1) or (C_australica_Contig_484_10_3) or (C_australica_Contig_731_5_2) or (C_australica_Contig_95_8_2) or (C_australica_Contig_623_5_1) or (C_australica_Contig_1903_2_1) or (C_australica_Contig_1329_2_1) or (C_australica_Contig_416_2_1) or (C_australica_Contig_379_2_1)

5. dUTP nucleotidohydrolase (DUTP-PYROP-RXN)
   dUTP + H2O => H+ + dUMP + diphosphate  (cytosol)
   Genes: (C_australica_Contig_161_11_4) or (C_australica_Contig_138_9_1) or (C_australica_Contig_2690_1_3) or (C_australica_Contig_10_8_1) or (C_australica_Contig_1096_5_2) or (C_australica_Contig_227_6_3) or (C_australica_Contig_315_1_1) or (C_australica_Contig_989_5_2) or (C_australica_Contig_1031_2_1) or (C_australica_Contig_451_1_3) or (C_australica_Contig_276_1_1) or (C_australica_Contig_1886_1_1) or (C_australica_Contig_471_4_1) or (C_australica_Contig_1455_1_4) or (C_australica_Contig_37_1_1) or (C_australica_Contig_227_6_3 and C_australica_Contig_2690_1_3) or (C_australica_Contig_849_16_3) or (C_australica_Contig_882_2_2) or (C_australica_Contig_10_8_1 and C_australica_Contig_1886_1_1) or (C_australica_Contig_2224_1_1) or (C_australica_Contig_1_14_2) or (C_australica_Contig_302_2_1) or (C_australica_Contig_263_20_1) or (C_australica_Contig_5659_1_1) or (C_australica_Contig_303_13_1) or (C_australica_Contig_16812_2_1) or (C_australica_Contig_1619_1_1)

6. 5,10-methylenetetrahydrofolate,FADH2:dUMP C-methyltransferase (RXN-8850)
   dUMP + a 5,10-methylenetetrahydrofolate + NADPH + H+ => dTMP + a tetrahydrofolate + NADP+  (cytosol)
   Genes: C_australica_Contig_3787_1_1

7. ATP:dTMP phosphotransferase (DTMPKI-RXN)
   ATP + dTMP => ADP + dTDP  (cytosol)
   Genes: (C_australica_Contig_1428_4_1) or (C_australica_Contig_1519_5_1) or (C_australica_Contig_11729_1_1 and C_australica_Contig_306_2_1) or (C_australica_Contig_2231_3_1) or (C_australica_Contig_11729_1_1 and C_australica_Contig_1519_5_1 and C_australica_Contig_306_2_1)

8. nucleoside diphosphate kinase (DTDPKIN-RXN)
   ATP + dTDP => dTTP + ADP  (cytosol)
   Genes: (C_australica_Contig_814_1_4 and C_australica_Contig_128_12_1) or (C_australica_Contig_297_5_2) or (C_australica_Contig_981_2_5) or (C_australica_Contig_900_2_1) or (C_australica_Contig_814_1_4) or (C_australica_Contig_95_8_2) or (C_australica_Contig_1582_3_1) or (C_australica_Contig_353_20_1) or (C_australica_Contig_480_2_1) or (C_australica_Contig_624_8_1) or (C_australica_Contig_484_10_3) or (C_australica_Contig_874_3_1) or (C_australica_Contig_1388_6_1) or (C_australica_Contig_731_5_2) or (C_australica_Contig_128_12_1) or (C_australica_Contig_623_5_1) or (C_australica_Contig_1903_2_1) or (C_australica_Contig_1329_2_1) or (C_australica_Contig_416_2_1) or (C_australica_Contig_379_2_1)